MapMan bin: Vesicle trafficking > post-Golgi trafficking > vesicle tethering > Golgin-mediated tethering > golgin (GC6)
Species: Triticum dicoccoides
Database: MapMan bin assignment (PLAZA 5.0)
Identifier: 22.3.4.10.7
Parent bin: Vesicle trafficking > post-Golgi trafficking > vesicle tethering > Golgin-mediated tethering

Genes assigned to this bin (2):
- LOC119307878 (golgin candidate 6-like)
- TRIDC5AG015170
